Salmonella enterica subsp. enterica serovar Heidelberg CE-R2-11-0435
============================================================

Carbohydrate-active enzymes of this genome, by CAZy family (locus or protein name [GenBank protein]).
Taxonomy ID: 611
Lineage: cellular organisms; Bacteria; Pseudomonadati; Pseudomonadota; Gammaproteobacteria; Enterobacterales; Enterobacteriaceae; Salmonella; Salmonella enterica; Salmonella enterica subsp. enterica
Glycoside Hydrolases (GH) in 51 proteins; GlycosylTransferases (GT) in 46 proteins; Carbohydrate Esterases (CE) in 3 proteins; Carbohydrate-Binding Modules (CBM) in 13 proteins

GH1 (2): BAT85_18965 [ANV04830.1]; BAT85_15360 [ANV04153.1]
GH3 (2): BAT85_11235 [ANV03377.1]; BAT85_06315 [ANV02462.1]
GH4 (2): BAT85_06890 [ANV02568.1]; BAT85_21515 [ANV05290.1]
GH8 (1): BAT85_18165 [ANV04675.1]
GH13 (4): BAT85_18415 [ANV04722.1]; BAT85_22200 [ANV05417.1]; BAT85_08130 [ANV02801.1]; BAT85_10195 [ANV03181.1]
GH18+CBM5 (1): BAT85_00095 [ANV01304.1]
GH19 (1): BAT85_09735 (fragment) [ANV03097.1]
GH19+CBM73 (1): BAT85_01240 [ANV01523.1]
GH23 (6): BAT85_22845 [ANV05535.1]; BAT85_15670 [ANV04211.1]; BAT85_13300 [ANV03767.1]; BAT85_09370 (EmtA) [ANV03033.1]; BAT85_21095 [ANV05207.1]; BAT85_14375 [ANV03964.1]
GH23+CBM50+CBM50 (1): BAT85_01375 [ANV01544.1]
GH24 (3): BAT85_18105 (fragment) [ANV04664.1]; BAT85_01860 [ANV01634.1]; BAT85_05395 [ANV02292.1]
GH31 (3): BAT85_20115 [ANV05028.1]; BAT85_00205 [ANV01325.1]; BAT85_18840 [ANV04807.1]
GH33 (1): BAT85_06565 [ANV02506.1]
GH37 (2): BAT85_09355 [ANV03030.1]; BAT85_18095 [ANV04662.1]
GH43 (1): BAT85_00745 [ANV01428.1]
GH73 (2): BAT85_06175 [ANV02435.1]; BAT85_18405 [ANV04721.1]
GH77 (1): BAT85_17660 [ANV04579.1]
GH90 (1): BAT85_01965 [ANV01654.1]
GH102 (1): BAT85_14975 [ANV04082.1]
GH103 (1): BAT85_14140 [ANV03918.1]
GH105 (1): BAT85_09945 [ANV03135.1]
GH108 (1): BAT85_00085 [ANV01302.1]
GH127 (1): BAT85_18490 [ANV04737.1]
GH186 (2): BAT85_06015 (MdoG) [ANV02404.1]; BAT85_08455 (MdoD) [ANV02862.1]
GHnc (4): BAT85_23510 [ANV05738.1]; BAT85_23345 [ANV05845.1]; BAT85_19095 [ANV04856.1]; BAT85_06265 [ANV02453.1]
GT1 (1): BAT85_13835 [ANV03864.1]
GT2 (13): BAT85_21030 [ANV05194.1]; BAT85_01975 [ANV01656.1]; BAT85_10825 [ANV03297.1]; BAT85_03970 [ANV02030.1]; BAT85_06020 [ANV02405.1]; BAT85_03150 [ANV01879.1]; BAT85_11895 [ANV03499.1]; BAT85_10955 [ANV03322.1]; BAT85_18630 [ANV04765.1]; BAT85_10975 [ANV03326.1]; BAT85_10835 [ANV03299.1]; BAT85_03990 [ANV02033.1]; BAT85_18175 (BcsA) [ANV04677.1]
GT4 (7): BAT85_18690 [ANV04777.1]; BAT85_10830 [ANV03298.1]; BAT85_10900 [ANV03311.1]; BAT85_10930 [ANV03317.1]; BAT85_10965 [ANV03324.1]; BAT85_18665 [ANV04772.1]; BAT85_18705 [ANV04780.1]
GT5 (1): BAT85_17765 [ANV04599.1]
GT8 (2): BAT85_18680 [ANV04775.1]; BAT85_18685 [ANV04776.1]
GT9 (3): BAT85_18655 [ANV04770.1]; BAT85_18710 [ANV04781.1]; BAT85_18650 [ANV04769.1]
GT19 (1): BAT85_01220 [ANV01519.1]
GT20 (1): BAT85_10030 [ANV03152.1]
GT26 (1): BAT85_19715 [ANV04962.1]
GT28 (1): BAT85_00640 [ANV01407.1]
GT30 (1): BAT85_18715 [ANV04782.1]
GT35 (2): BAT85_17760 [ANV04598.1]; BAT85_17665 [ANV04580.1]
GT51 (4): BAT85_16720 [ANV04404.1]; BAT85_13120 [ANV03733.1]; BAT85_01025 [ANV01480.1]; BAT85_17560 [ANV04560.1]
GT56 (1): BAT85_19705 [ANV04960.1]
GT73 (1): BAT85_18670 [ANV04773.1]
GT83 (1): BAT85_11910 [ANV03502.1]
GT119 (2): BAT85_00635 [ANV01406.1]; BAT85_03555 [ANV01958.1]
GT120 (1): BAT85_19710 [ANV04961.1]
GT121 (1): BAT85_18660 [ANV04771.1]
GTnc (1): BAT85_03995 [ANV02034.1]
CE8 (1): BAT85_04330 [ANV02086.1]
CE9 (1): BAT85_03780 [ANV01993.1]
CE11 (1): BAT85_00670 [ANV01413.1]
CBM34+GH13 (1): BAT85_02375 [ANV01732.1]
CBM48+GH13 (4): BAT85_17775 [ANV04601.1]; BAT85_08135 [ANV02802.1]; BAT85_08125 [ANV02800.1]; BAT85_17780 [ANV04602.1]
CBM50 (4): BAT85_14615 (NlpD) [ANV04011.1]; BAT85_15290 [ANV05662.1]; BAT85_13950 [ANV03886.1]; BAT85_09840 [ANV03115.1]
CBM96 (1): BAT85_21570 (fragment) [ANV05708.1]